F511_08986 targets
Dorcoceras hygrometricum, PlantRegMap

Method: promoter motif matches that lie in conserved elements or pass the FunTFBS conservation filter

Targets with a functional binding site (FunTFBS) (37):
F511_00209, F511_00394, F511_04432, F511_06032, F511_06046, F511_08449, F511_09177, F511_09517, F511_09866, F511_11201, F511_12430, F511_12878, F511_13543, F511_14750, F511_14751, F511_16030, F511_16690, F511_20084, F511_21519, F511_21745, F511_21962, F511_22923, F511_23535, F511_24690, F511_27150,
F511_27730, F511_27740, F511_28625, F511_28922, F511_29700, F511_30003, F511_30048, F511_30430, F511_38007, F511_38143, F511_38550, F511_39863

Targets with a motif in a conserved element (150):
F511_00291, F511_00668, F511_00851, F511_00992, F511_01049, F511_02079, F511_02206, F511_02534, F511_02570, F511_02783, F511_03063, F511_03322, F511_03537, F511_03796, F511_03829, F511_05097, F511_05240, F511_05321, F511_05383, F511_05606, F511_06175, F511_06367, F511_06894, F511_06916, F511_07134,
F511_07191, F511_07246, F511_07816, F511_08183, F511_08326, F511_08451, F511_08562, F511_08705, F511_08750, F511_08876, F511_09118, F511_09374, F511_09521, F511_09968, F511_10114, F511_10532, F511_10653, F511_10743, F511_10802, F511_10833, F511_11151, F511_11340, F511_11445, F511_12166, F511_12358,
F511_12520, F511_12663, F511_12795, F511_12844, F511_13559, F511_13800, F511_14000, F511_14589, F511_15111, F511_15675, F511_16082, F511_16652, F511_16656, F511_17033, F511_17230, F511_18162, F511_18799, F511_19064, F511_19269, F511_19475, F511_19534, F511_19929, F511_20002, F511_20033, F511_20489,
F511_20956, F511_20983, F511_21200, F511_21460, F511_21661, F511_21667, F511_21686, F511_22515, F511_22618, F511_23208, F511_23265, F511_23499, F511_23512, F511_24198, F511_24319, F511_24349, F511_24850, F511_24956, F511_25253, F511_26535, F511_27090, F511_27093, F511_27360, F511_27589, F511_29091,
F511_29162, F511_29458, F511_29747, F511_30294, F511_30987, F511_31039, F511_31211, F511_31265, F511_31317, F511_31617, F511_31721, F511_31772, F511_32067, F511_32234, F511_32536, F511_33267, F511_33458, F511_33737, F511_34007, F511_34051, F511_34361, F511_34497, F511_34498, F511_35116, F511_35323,
F511_35448, F511_35590, F511_35616, F511_35788, F511_36162, F511_36506, F511_36852, F511_38067, F511_38084, F511_38154, F511_38265, F511_38765, F511_38776, F511_38934, F511_39122, F511_39304, F511_39405, F511_39475, F511_40113, F511_40229, F511_41363, F511_41640, F511_41752, F511_41862, F511_42777
